# Vesicle trafficking > post-Golgi trafficking > clathrin coated vesicle (CCV) machinery > AP-2 cargo adaptor complex

Organism: Utricularia gibba
Source: MapMan bin assignment (PLAZA 5.0)

Vesicle trafficking > post-Golgi trafficking > clathrin coated vesicle (CCV) machinery > AP-2 cargo adaptor complex > large subunit alpha (AP2A) (1):
- unitig_27.g25115

Vesicle trafficking > post-Golgi trafficking > clathrin coated vesicle (CCV) machinery > AP-2 cargo adaptor complex > large subunit beta (AP1/2B) (1):
- unitig_62.g23539

Vesicle trafficking > post-Golgi trafficking > clathrin coated vesicle (CCV) machinery > AP-2 cargo adaptor complex > medium subunit mu (AP2M) (2):
unitig_699.g19777 unitig_52.g17213

Vesicle trafficking > post-Golgi trafficking > clathrin coated vesicle (CCV) machinery > AP-2 cargo adaptor complex > small subunit sigma (AP2S) (2):
- unitig_746.g26815
- unitig_899.g15545

Identifier: 22.3.1.3
Parent bin: Vesicle trafficking > post-Golgi trafficking > clathrin coated vesicle (CCV) machinery
Child terms with annotated genes: Vesicle trafficking > post-Golgi trafficking > clathrin coated vesicle (CCV) machinery > AP-2 cargo adaptor complex > large subunit alpha (AP2A) (1); Vesicle trafficking > post-Golgi trafficking > clathrin coated vesicle (CCV) machinery > AP-2 cargo adaptor complex > large subunit beta (AP1/2B) (1); Vesicle trafficking > post-Golgi trafficking > clathrin coated vesicle (CCV) machinery > AP-2 cargo adaptor complex > medium subunit mu (AP2M) (2); Vesicle trafficking > post-Golgi trafficking > clathrin coated vesicle (CCV) machinery > AP-2 cargo adaptor complex > small subunit sigma (AP2S) (2)
